A KEGG organism pathway
Organism: Candidatus Mycobacterium methanotrophicum (Prokaryotes > Bacteria > Actinomycetota > Mycobacterium)
Derived from the reference map by orthology, which does not show that the pathway is active here.
Only part of this genome's gene assignments is listed here.

Reactions
Acrylamide => Acrylic acid. Acrylic acid + Ammonia <=> Acrylamide + H2O (R05551, EC 3.5.1.4). Catalysed by amidase: M5I08_15615, M5I08_18805.
2-Phenylacetamide => Phenylacetic acid. 2-Phenylacetamide + H2O <=> Phenylacetic acid + Ammonia (R02540, EC 3.5.1.4). Catalysed by amidase: M5I08_15615, M5I08_18805.

The pathway described above: Styrene degradation - Candidatus Mycobacterium methanotrophicum
KEGG pathway mmeh00643
Class: Metabolism > Xenobiotics biodegradation and metabolism
